Isopentenyl diphosphate biosynthesis via DXP pathway in Mesorhizobium prunaredense

Class: Isoprenoid biosynthesis. Proteins placed by automatic annotation (unreviewed entries).

Sub-pathway: isopentenyl diphosphate from 1-deoxy-D-xylulose 5-phosphate
Step 3 of 6: 4-(cytidine 5'-diphospho)-2-C-methyl-D-erythritol kinase (EC 2.7.1.148). Genes: ispE (BQ8794_50407, A0A1R3VEE5)
  4-CDP-2-C-methyl-D-erythritol + ATP = 4-CDP-2-C-methyl-D-erythritol 2-phosphate + ADP + H(+) [RHEA:18437]
Step 4 of 6: 2-C-methyl-D-erythritol 2,4-cyclodiphosphate synthase (EC 4.6.1.12); 2-C-methyl-D-erythritol 4-phosphate cytidylyltransferase (EC 2.7.7.60). Genes: ispDF (BQ8794_210081, A0A1R3V691)
  4-CDP-2-C-methyl-D-erythritol 2-phosphate = 2-C-methyl-D-erythritol 2,4-cyclic diphosphate + CMP [RHEA:23864]
  2-C-methyl-D-erythritol 4-phosphate + CTP + H(+) = 4-CDP-2-C-methyl-D-erythritol + diphosphate [RHEA:13429]
Step 5 of 6: (E)-4-hydroxy-3-methylbut-2-enyl-diphosphate synthase (flavodoxin) (EC 1.17.7.3). Genes: ispG (BQ8794_300016, A0A1R3VB91)
  (2E)-4-hydroxy-3-methylbut-2-enyl diphosphate + oxidized [flavodoxin] + H2O + 2 H(+) = 2-C-methyl-D-erythritol 2,4-cyclic diphosphate + reduced [flavodoxin] [RHEA:43604]
Step 6 of 6: 4-hydroxy-3-methylbut-2-enyl diphosphate reductase (EC 1.17.7.4). Genes: ispH (BQ8794_50348, A0A1R3VEC1)
  dimethylallyl diphosphate + 2 oxidized [2Fe-2S]-[ferredoxin] + H2O = (2E)-4-hydroxy-3-methylbut-2-enyl diphosphate + 2 reduced [2Fe-2S]-[ferredoxin] + 2 H(+) [RHEA:24825]
  isopentenyl diphosphate + 2 oxidized [2Fe-2S]-[ferredoxin] + H2O = (2E)-4-hydroxy-3-methylbut-2-enyl diphosphate + 2 reduced [2Fe-2S]-[ferredoxin] + 2 H(+) [RHEA:24488]
